XMP biosynthesis via de novo pathway in Neobacillus notoginsengisoli

Class: Purine metabolism. Proteins placed by automatic annotation (unreviewed entries).

Sub-pathway: XMP from IMP
Step 1 of 1: IMP dehydrogenase (EC 1.1.1.205). Genes: guaB (D1B31_22960, A0A417YE97)
  IMP + NAD(+) + H2O = XMP + NADH + H(+) [RHEA:11708]
